# Ascorbate and aldarate metabolism - Candidatus Tyloplasma litorale
KEGG pathway tll00053
Organism: Candidatus Tyloplasma litorale (Prokaryotes > Bacteria > Mycoplasmatota > Tyloplasma)
The steps and any description are KEGG's general ones. This genome's genes are matched to them by orthology.
Only part of this genome's gene assignments is listed here.
Class: Metabolism > Carbohydrate metabolism

Reactions:
- UDP-glucose => UDP-glucuronate. UDP-glucose + H2O + 2 NAD+ <=> UDP-glucuronate + 2 NADH + 2 H+ (R00286, EC 1.1.1.22). Catalysed by UDPglucose 6-dehydrogenase: rkpK (TYPL_4390).
